A KEGG organism pathway
Organism: Syntrophobacter fumaroxidans (Prokaryotes > Bacteria > Thermodesulfobacteriota > Syntrophobacter)
Genes are placed on KEGG's reference pathway by orthology. The organism may not use every step.

Reactions:
* 1D-myo-Inositol 3-phosphate => myo-Inositol. 1D-myo-Inositol 3-phosphate + H2O <=> myo-Inositol + Orthophosphate (R01187, EC 3.1.3.25). Catalysed by myo-inositol-1(or 4)-monophosphatase: Sfum_1393, Sfum_2095.
* Inositol 1-phosphate => myo-Inositol. Inositol 1-phosphate + H2O <=> myo-Inositol + Orthophosphate (R01185, EC 3.1.3.25). Catalysed by myo-inositol-1(or 4)-monophosphatase: Sfum_1393, Sfum_2095.
* Glycerone phosphate => D-Glyceraldehyde 3-phosphate. D-Glyceraldehyde 3-phosphate <=> Glycerone phosphate (R01015, EC 5.3.1.1). Catalysed by triosephosphate isomerase (TIM): Sfum_2059.
* 1D-myo-Inositol 3-phosphate => CDP-1L-myo-inositol. CTP + 1D-myo-Inositol 3-phosphate <=> Diphosphate + CDP-1L-myo-inositol (R09669, EC 2.7.7.74). Catalysed by 1L-myo-inositol 1-phosphate cytidylyltransferase / CDP-L-myo-inositol myo-inositolphosphotransferase: Sfum_2920.
* CDP-1L-myo-inositol + 1D-myo-Inositol 3-phosphate => Bis(1L-myo-inositol)-3,1'-phosphate 1-phosphate. CDP-1L-myo-inositol + 1D-myo-Inositol 3-phosphate <=> CMP + Bis(1L-myo-inositol)-3,1'-phosphate 1-phosphate (R09670, EC 2.7.8.34). Catalysed by 1L-myo-inositol 1-phosphate cytidylyltransferase / CDP-L-myo-inositol myo-inositolphosphotransferase: Sfum_2920.
* myo-Inositol 4-phosphate => myo-Inositol. myo-Inositol 4-phosphate + H2O <=> myo-Inositol + Orthophosphate (R01186, EC 3.1.3.25). Catalysed by myo-inositol-1(or 4)-monophosphatase: Sfum_1393, Sfum_2095.
* D-Glucose 6-phosphate <=> 1D-myo-Inositol 3-phosphate (R07324, EC 5.5.1.4). Catalysed by myo-inositol-1-phosphate synthase: Sfum_1734, Sfum_1982.

Name of this pathway: Inositol phosphate metabolism - Syntrophobacter fumaroxidans
KEGG pathway sfu00562
Class: Metabolism > Carbohydrate metabolism
